# OPUNC04G19970 targets

Organism: Oryza punctata
Source: PlantRegMap
Method: promoter scan with the factor's binding motif, no further support

Genes with the motif in their promoter (646):
OPUNC12G17050, OPUNC10G13540, OPUNC08G04140, OPUNC02G33160, OPUNC05G05760, OPUNC07G02480, OPUNC03G07220, OPUNC03G29510, OPUNC07G14790, OPUNC01G27490, OPUNC12G18530, OPUNC11G17970, OPUNC12G17510, OPUNC08G00420, OPUNC10G15880, OPUNC09G03010, OPUNC10G08540, OPUNC03G02120, EPlOPUG00000004075, OPUNC07G08440, OPUNC07G23930, OPUNC01G05590, OPUNC05G04810, OPUNC06G07290, EPlOPUG00000000915,
OPUNC08G02480, OPUNC05G11590, OPUNC03G11950, OPUNC10G13830, OPUNC08G09810, OPUNC07G11410, OPUNC06G02510, OPUNC01G30480, OPUNC08G16330, OPUNC01G04460, OPUNC02G29450, OPUNC04G08910, OPUNC01G21120, OPUNC05G05160, OPUNC11G16240, OPUNC12G17260, OPUNC01G22190, OPUNC12G02310, EPlOPUG00000004672, OPUNC01G15830, OPUNC01G02870, OPUNC01G12920, OPUNC08G19740, OPUNC09G13730, OPUNC05G19940,
OPUNC07G10610, OPUNC02G11940, OPUNC08G18850, OPUNC03G30200, OPUNC10G08040, OPUNC03G23040, OPUNC06G03860, OPUNC04G22360, OPUNC02G16320, OPUNC09G02500, EPlOPUG00000004631, OPUNC01G12930, OPUNC06G22530, OPUNC02G11550, OPUNC02G10180, OPUNC10G17100, OPUNC12G14370, EPlOPUG00000002458, OPUNC01G21550, OPUNC08G17450, OPUNC12G11160, OPUNC09G13060, OPUNC04G01180, OPUNC07G01780, OPUNC03G09280,
OPUNC01G18810, OPUNC07G21930, OPUNC06G11250, OPUNC10G16800, OPUNC06G11150, OPUNC11G17130, OPUNC11G02870, OPUNC03G09610, OPUNC02G06780, OPUNC02G15970, OPUNC05G16710, OPUNC11G16670, OPUNC01G39710, OPUNC02G34680, OPUNC01G20620, OPUNC09G00450, OPUNC02G30040, OPUNC01G00430, OPUNC12G07590, OPUNC03G30950, OPUNC01G31190, OPUNC02G14470, OPUNC12G16720, OPUNC07G06960, OPUNC01G34060,
OPUNC07G23840, OPUNC09G14960, OPUNC03G34720, OPUNC02G05440, OPUNC04G13450, OPUNC01G24410, OPUNC01G33370, OPUNC07G07340, OPUNC03G34220, OPUNC12G03340, OPUNC11G14820, OPUNC11G07450, OPUNC08G17700, OPUNC03G12070, OPUNC01G13500, OPUNC02G23960, OPUNC06G23940, OPUNC09G00790, EPlOPUG00000000914, OPUNC05G07380, OPUNC02G10940, OPUNC05G23030, OPUNC07G02630, OPUNC11G08470, OPUNC05G15100,
OPUNC01G22920, OPUNC12G07370, OPUNC03G38450, EPlOPUG00000003266, OPUNC09G00530, OPUNC06G24380, OPUNC04G13670, OPUNC11G04380, OPUNC11G08360, OPUNC05G03330, OPUNC11G07920, OPUNC10G14680, OPUNC02G03830, OPUNC08G16340, OPUNC01G05470, OPUNC05G02190, OPUNC10G03800, OPUNC05G15350, OPUNC11G10610, OPUNC04G02370, OPUNC06G08000, OPUNC04G08050, OPUNC03G18390, OPUNC04G04040, EPlOPUG00000001422,
OPUNC06G05170, OPUNC12G03090, OPUNC04G25560, OPUNC07G09450, OPUNC02G06770, OPUNC07G25280, OPUNC08G03270, OPUNC05G17590, OPUNC03G01990, OPUNC11G13900, OPUNC08G17480, OPUNC01G10140, OPUNC06G23540, OPUNC07G04800, OPUNC07G13470, OPUNC12G14730, OPUNC05G05630, OPUNC12G07910, OPUNC05G17030, EPlOPUG00000003921, OPUNC04G12330, OPUNC04G16270, OPUNC07G14390, OPUNC10G14570, OPUNC02G06720,
OPUNC04G07410, OPUNC09G11920, OPUNC06G10890, OPUNC06G05520, OPUNC01G28710, OPUNC08G03220, OPUNC08G18200, OPUNC05G09200, OPUNC01G17210, OPUNC10G04290, OPUNC01G35070, OPUNC09G03580, OPUNC05G03140, OPUNC12G07920, EPlOPUG00000003791, OPUNC09G06540, OPUNC04G23730, OPUNC01G26620, OPUNC01G03190, OPUNC01G13440, OPUNC05G19320, OPUNC04G18650, OPUNC08G04780, OPUNC06G03230, OPUNC05G21730,
OPUNC07G19440, OPUNC12G13530, OPUNC06G23910, OPUNC03G27240, EPlOPUG00000001674, OPUNC07G23260, OPUNC03G37860, OPUNC02G15360, EPlOPUG00000002018, OPUNC02G07750, OPUNC03G17150, EPlOPUG00000004484, OPUNC10G11940, OPUNC01G19800, OPUNC09G03000, OPUNC07G06980, EPlOPUG00000002172, OPUNC12G13120, OPUNC10G01600, OPUNC07G07990, OPUNC12G02130, OPUNC01G44150, OPUNC01G25890, OPUNC10G12810, OPUNC05G10130,
OPUNC02G15980, OPUNC04G03350, THI1, OPUNC03G07370, OPUNC02G19140, OPUNC04G05610, OPUNC05G19360, OPUNC04G04650, OPUNC05G13850, OPUNC06G06040, OPUNC06G12330, OPUNC10G16730, OPUNC10G14190, OPUNC02G32010, OPUNC12G01600, OPUNC02G20810, OPUNC01G26630, OPUNC07G00990, OPUNC10G17110, OPUNC09G05680, OPUNC12G15230, OPUNC04G23870, OPUNC04G03010, OPUNC10G10270, OPUNC01G19920,
OPUNC05G16950, OPUNC09G12480, OPUNC07G05670, OPUNC12G07250, EPlOPUG00000000005, OPUNC02G28440, OPUNC07G00890, OPUNC04G15360, OPUNC08G18920, OPUNC01G25190, OPUNC01G27020, OPUNC06G23430, OPUNC10G00820, OPUNC11G04330, OPUNC04G16620, OPUNC03G05470, OPUNC09G00030, OPUNC03G20130, OPUNC07G21520, OPUNC07G25560, OPUNC10G02970, OPUNC01G06630, OPUNC02G22600, OPUNC07G22170, OPUNC09G02580,
OPUNC05G19590, OPUNC11G14830, OPUNC07G07980, OPUNC01G07760, OPUNC03G38520, EPlOPUG00000000242, OPUNC04G25260, OPUNC07G23440, OPUNC07G07630, OPUNC01G10370, OPUNC12G01830, OPUNC02G08110, OPUNC04G12480, OPUNC04G22260, OPUNC03G26130, OPUNC06G02280, OPUNC02G35230, OPUNC09G14590, OPUNC06G07050, OPUNC01G17050, OPUNC08G03050, OPUNC01G38640, OPUNC03G36090, OPUNC03G18580, OPUNC03G19150,
EPlOPUG00000003347, OPUNC11G14480, OPUNC06G17560, OPUNC08G03430, OPUNC08G08250, OPUNC12G15620, OPUNC02G17810, OPUNC07G24450, OPUNC11G06220, OPUNC12G06350, OPUNC01G44240, OPUNC11G10550, OPUNC08G01150, OPUNC07G04760, OPUNC05G18300, OPUNC05G18820, OPUNC06G23420, OPUNC12G08040, OPUNC06G02650, OPUNC02G00540, OPUNC11G06360, OPUNC01G12760, OPUNC03G30160, OPUNC05G08400, EPlOPUG00000002455,
OPUNC01G17400, OPUNC04G04430, OPUNC03G31110, OPUNC05G19100, OPUNC01G28660, OPUNC10G12510, OPUNC03G13350, OPUNC08G04630, OPUNC03G01590, OPUNC03G06590, OPUNC02G11510, OPUNC05G12990, OPUNC01G00100, EPlOPUG00000002334, OPUNC06G08740, OPUNC03G33200, OPUNC02G00680, OPUNC04G09010, OPUNC09G03020, OPUNC11G13610, OPUNC02G22270, OPUNC10G17750, OPUNC11G14840, OPUNC01G23950, EPlOPUG00000000209,
OPUNC04G27780, OPUNC06G23890, OPUNC07G11400, OPUNC02G11690, OPUNC06G12410, OPUNC03G07870, OPUNC01G26750, EPlOPUG00000000688, OPUNC03G11110, OPUNC05G05750, OPUNC05G24430, OPUNC12G11260, OPUNC03G34960, OPUNC01G04920, OPUNC03G14640, OPUNC01G20390, OPUNC06G12300, OPUNC06G19760, OPUNC01G26280, OPUNC08G11100, OPUNC01G29340, OPUNC03G13840, OPUNC03G20480, OPUNC01G43900, OPUNC02G09170,
OPUNC12G18360, OPUNC10G10840, OPUNC01G27030, OPUNC01G13540, OPUNC10G16880, OPUNC01G43940, OPUNC11G15920, OPUNC08G18190, EPlOPUG00000003687, OPUNC07G13710, OPUNC05G17950, OPUNC04G06970, OPUNC03G04260, OPUNC03G16510, OPUNC03G24780, OPUNC10G12870, OPUNC05G17020, OPUNC12G15430, OPUNC07G23480, OPUNC06G12150, OPUNC02G08300, OPUNC11G14860, OPUNC12G17020, OPUNC11G18500, OPUNC03G05660,
OPUNC12G16280, OPUNC08G01790, OPUNC09G03120, OPUNC02G07850, OPUNC01G16020, EPlOPUG00000001027, OPUNC08G19810, OPUNC11G06700, OPUNC06G08530, OPUNC05G10820, OPUNC12G05120, OPUNC01G08310, OPUNC05G01940, OPUNC01G03630, OPUNC03G08580, OPUNC01G34010, OPUNC02G23780, OPUNC05G07540, OPUNC08G08770, OPUNC04G00260, OPUNC11G16440, OPUNC04G08160, OPUNC04G07520, OPUNC12G04460, OPUNC04G21570,
OPUNC02G18720, OPUNC03G02800, OPUNC04G21350, OPUNC02G18960, OPUNC07G09110, OPUNC11G02130, OPUNC02G03330, OPUNC09G11930, OPUNC03G17010, OPUNC02G13910, OPUNC06G13050, OPUNC08G10240, OPUNC03G23730, OPUNC02G10440, OPUNC06G23700, OPUNC09G08040, OPUNC04G17120, OPUNC06G09370, OPUNC01G02520, OPUNC03G21990, OPUNC06G25930, OPUNC08G03370, OPUNC01G01970, OPUNC08G00500, OPUNC02G16240,
OPUNC02G18830, OPUNC04G16740, OPUNC09G15440, OPUNC02G16670, OPUNC04G18460, OPUNC07G05430, OPUNC01G21560, OPUNC06G07780, OPUNC01G05530, OPUNC06G02490, OPUNC02G32880, OPUNC11G10740, OPUNC12G11940, OPUNC05G05710, OPUNC03G11960, OPUNC05G12180, OPUNC03G01010, OPUNC01G15250, OPUNC07G24460, OPUNC07G22450, OPUNC03G17160, OPUNC03G28820, OPUNC10G14500, OPUNC02G04030, OPUNC02G25880,
OPUNC10G09920, OPUNC01G02510, OPUNC12G18340, OPUNC02G33130, OPUNC09G02410, OPUNC07G20880, OPUNC07G11390, OPUNC09G03880, OPUNC05G23040, OPUNC03G12300, OPUNC09G13480, OPUNC04G26450, OPUNC10G06890, OPUNC12G18330, OPUNC10G16870, OPUNC05G05720, OPUNC07G10590, OPUNC12G03490, OPUNC10G15600, OPUNC02G33170, OPUNC07G00260, OPUNC04G24870, EPlOPUG00000002194, OPUNC01G40900, EPlOPUG00000003550,
OPUNC11G03620, OPUNC01G18130, EPlOPUG00000001421, OPUNC02G03610, OPUNC02G11420, OPUNC01G23740, OPUNC01G25520, OPUNC07G07590, OPUNC04G21560, OPUNC08G06040, OPUNC05G16310, OPUNC06G12240, OPUNC02G01360, OPUNC12G10840, OPUNC06G09500, OPUNC05G22930, OPUNC06G17140, OPUNC06G18520, OPUNC09G13040, OPUNC06G19940, OPUNC08G09200, OPUNC01G43110, OPUNC03G20610, OPUNC02G35050, OPUNC12G02100,
OPUNC01G03140, OPUNC05G15120, OPUNC10G16240, OPUNC01G08250, OPUNC01G12650, OPUNC03G09780, OPUNC01G01530, OPUNC01G26610, OPUNC02G00300, OPUNC04G08450, OPUNC01G37100, OPUNC02G24560, OPUNC10G03730, OPUNC10G11190, OPUNC04G11740, OPUNC11G18680, OPUNC08G10850, OPUNC01G31380, OPUNC04G13970, OPUNC01G35960, OPUNC04G02890, OPUNC01G33380, OPUNC03G24860, OPUNC02G27470, OPUNC01G03620,
OPUNC12G16750, OPUNC04G15140, OPUNC01G32290, EPlOPUG00000002051, EPlOPUG00000003166, OPUNC09G17160, OPUNC03G26250, OPUNC02G27260, OPUNC04G05400, OPUNC01G21540, OPUNC01G19320, OPUNC08G03140, OPUNC08G09550, OPUNC04G27450, OPUNC01G23840, OPUNC01G32360, OPUNC02G15710, OPUNC10G17770, OPUNC03G23700, OPUNC06G20440, OPUNC03G28170, OPUNC09G18660, OPUNC09G02300, OPUNC10G01610, OPUNC04G06790,
OPUNC03G30670, OPUNC01G38890, OPUNC04G28420, OPUNC03G15700, OPUNC01G41280, OPUNC01G36290, OPUNC03G37430, OPUNC07G19460, OPUNC02G25590, OPUNC05G22780, OPUNC11G02730, OPUNC06G20140, OPUNC10G04520, OPUNC04G01020, OPUNC09G07000, OPUNC10G10420, OPUNC05G00790, OPUNC01G00460, OPUNC04G08010, OPUNC08G04160, OPUNC06G25870, OPUNC04G10140, OPUNC05G12620, OPUNC01G13280, OPUNC02G24440,
OPUNC03G27280, OPUNC02G15510, EPlOPUG00000001296, OPUNC05G19580, EPlOPUG00000002081, OPUNC02G03340, OPUNC03G37400, OPUNC06G24390, OPUNC12G18100, OPUNC06G05530, OPUNC09G02070, OPUNC09G16120, OPUNC04G23510, OPUNC03G23230, OPUNC11G12680, OPUNC11G01730, OPUNC10G00960, OPUNC09G06550, OPUNC08G07330, OPUNC11G14690, OPUNC10G02560, OPUNC09G01450, OPUNC04G08180, OPUNC02G21150, OPUNC08G08520,
OPUNC09G18690, OPUNC06G08200, OPUNC11G12230, OPUNC10G03910, OPUNC01G06030, OPUNC06G12930, OPUNC12G07280, OPUNC12G11520, OPUNC03G30760, OPUNC11G12720, EPlOPUG00000002708, OPUNC03G06530, OPUNC02G03090, OPUNC05G07160, OPUNC06G01820, OPUNC05G20520, OPUNC08G19730, OPUNC05G07940, OPUNC08G02630, OPUNC10G14900, EPlOPUG00000000279
